# Propanoate metabolism - Roseobacter algicola (ex Choi et al. 2025) (nom. illeg.)
KEGG pathway ralg00640
Organism: Roseobacter algicola (ex Choi et al. 2025) (nom. illeg.) (Prokaryotes > Bacteria > Alphaproteobacteria > Roseobacter)
Genes are placed on KEGG's reference pathway by orthology. The organism may not use every step.
Only part of this genome's gene assignments is listed here.
Class: Metabolism > Carbohydrate metabolism

## Reactions
* 3-Oxopropanoate => Acetyl-CoA. 3-Oxopropanoate + CoA + NAD+ <=> Acetyl-CoA + CO2 + NADH + H+ (R00705, EC 1.2.1.18, 1.2.1.27). Catalysed by malonate-semialdehyde dehydrogenase (acetylating) / methylmalonate-semialdehyde dehydrogenase: AB4K19_005490.
* 3-Oxopropanoate => Acetyl-CoA. 3-Oxopropanoate + CoA + NADP+ <=> Acetyl-CoA + CO2 + NADPH + H+ (R00706, EC 1.2.1.18). Catalysed by malonate-semialdehyde dehydrogenase (acetylating) / methylmalonate-semialdehyde dehydrogenase: AB4K19_005490.
* (R)-Methylmalonyl-CoA <=> Succinyl-CoA (R00833, EC 5.4.99.2). Catalysed by methylmalonyl-CoA mutase: scpA (AB4K19_011120).
* Propanoyl-CoA <=> Propionyladenylate. Propionyladenylate + CoA <=> AMP + Propanoyl-CoA (R00926, EC 6.2.1.1). Catalysed by acetyl-CoA synthetase: acs (AB4K19_004605).
* Propionyladenylate <=> Propanoate. ATP + Propanoate <=> Diphosphate + Propionyladenylate (R01354, EC 6.2.1.1). Catalysed by acetyl-CoA synthetase: acs.
* Enzyme N6-(dihydrolipoyl)lysine => Enzyme N6-(lipoyl)lysine. Enzyme N6-(dihydrolipoyl)lysine + NAD+ <=> Enzyme N6-(lipoyl)lysine + NADH + H+ (R07618, EC 1.8.1.4). Catalysed by dihydrolipoyl dehydrogenase: lpdA (AB4K19_002055), lpdA (AB4K19_005450).
* Propenoyl-CoA => Propanoyl-CoA. Propanoyl-CoA + NADP+ <=> Propenoyl-CoA + NADPH + H+ (R00919, EC 1.3.1.-). Catalysed by acrylyl-CoA reductase (NADPH): acuI (AB4K19_007680).
* Acetyl-CoA => Malonyl-CoA. ATP + Acetyl-CoA + HCO3- <=> ADP + Orthophosphate + Malonyl-CoA (R00742, EC 6.4.1.2). Catalysed by acetyl-CoA carboxylase, biotin carboxylase subunit: accC (AB4K19_003970); acetyl-CoA carboxylase carboxyl transferase subunit beta: accD (AB4K19_016305).
* (S)-Methylmalonate semialdehyde => Propanoyl-CoA. (S)-Methylmalonate semialdehyde + CoA + NAD+ <=> Propanoyl-CoA + CO2 + NADH + H+ (R00935, EC 1.2.1.27). Catalysed by malonate-semialdehyde dehydrogenase (acetylating) / methylmalonate-semialdehyde dehydrogenase: AB4K19_005490.
* Succinate <=> Succinyl-CoA. ATP + Succinate + CoA <=> ADP + Orthophosphate + Succinyl-CoA (R00405, EC 6.2.1.5). Catalysed by succinyl-CoA synthetase alpha subunit: sucD (AB4K19_002085); succinyl-CoA synthetase beta subunit: sucC (AB4K19_002100).
